Organism: Trichoplusia ni. Proteins placed by automatic annotation (unreviewed entries).

Member: trimethyllysine dioxygenase (EC 1.14.11.8). Genes: LOC113506445 (A0A7E5WY47), LOC113507507 (A0A7E5WZ56)
  N(6),N(6),N(6)-trimethyl-L-lysine + 2-oxoglutarate + O2 = (3S)-3-hydroxy-N(6),N(6),N(6)-trimethyl-L-lysine + succinate + CO2 [RHEA:14181]
Other members. Genes: LOC113501998 (A0A7E5WEP3)

Pathway: carnitine biosynthesis (amine and polyamine biosynthesis) in Trichoplusia ni.
